NAD Metabolism in Orenia metallireducens Z6
Subsystem of EMBL GEMs Orenia metallireducens Z6, a genome-scale metabolic model of Orenia metallireducens Z6. It holds 3 reactions and 4 genes.
The model file names no subsystems; reactions are grouped by the subsystem or pathway that their identifiers have in BiGG, VMH, KEGG or MetaCyc, so a group may be only a fragment of its pathway.

1. Nicotinate-mononucleotide adenylyltransferase, EC 6.3.5.1
   ATP + Deamino-NAD+ + L-Glutamine + H2O => AMP + L-Glutamate + H+ + NAD+ + Diphosphate  (cytosol)
   Genes: WP_068719600.1

2. Nicotinamide ribonucleotide phosphohydrolase, EC 3.1.3.5
   H2O + NMN => Phosphate + N Ribosylnicotinamide C11H15N2O5  (cytosol)
   Genes: WP_068716810.1

3. Purine nucleoside phosphorylase, EC 2.4.2.1
   Phosphate + N Ribosylnicotinamide C11H15N2O5 <=> H+ + Nicotinamide + Alpha-D-Ribose 1-phosphate  (cytosol)
   Genes: WP_068717249.1 or WP_068717571.1